Organism: Sesamum indicum. Proteins placed by automatic annotation (unreviewed entries).

Sub-pathway: (S)-dihydroorotate from bicarbonate
Step 1 of 3: carbamoyl-phosphate synthase (ammonia) (EC 6.3.4.16). Genes: LOC105159412 (A0A6I9T3A8)
  hydrogencarbonate + NH4(+) + 2 ATP = carbamoyl phosphate + 2 ADP + phosphate + 2 H(+) [RHEA:18029]
Step 2 of 3: aspartate carbamoyltransferase (EC 2.1.3.2). Genes: LOC105174893 (A0A6I9UC31), LOC105176670 (A0A6I9UD67)
  carbamoyl phosphate + L-aspartate = N-carbamoyl-L-aspartate + phosphate + H(+) [RHEA:20013]
Step 3 of 3: dihydroorotase (EC 3.5.2.3). Genes: LOC105168523 (A0A6I9TM22)
  (S)-dihydroorotate + H2O = N-carbamoyl-L-aspartate + H(+) [RHEA:24296]

Sub-pathway: orotate from (S)-dihydroorotate (quinone route)
Step 1 of 1: dihydroorotate dehydrogenase (quinone) (EC 1.3.5.2). Genes: LOC105171545 (A0A6I9TVE8)
  (S)-dihydroorotate + a quinone = orotate + a quinol [RHEA:30187]

Sub-pathway: UMP from orotate
Step 2 of 2: orotidine-5'-phosphate decarboxylase (EC 4.1.1.23); orotate phosphoribosyltransferase (EC 2.4.2.10). Genes: LOC105169715 (A0A6I9TUB0), LOC105172172 (A0A6I9U4U2)
  orotidine 5'-phosphate + H(+) = UMP + CO2 [RHEA:11596]
  orotidine 5'-phosphate + diphosphate = orotate + 5-phospho-alpha-D-ribose 1-diphosphate [RHEA:10380]

Pathway: UMP biosynthesis via de novo pathway (pyrimidine metabolism) in Sesamum indicum.
